L-histidine degradation into L-glutamate in Novosphingobium pentaromativorans US6-1

Class: Amino-acid degradation. Proteins placed by automatic annotation (unreviewed entries).

Sub-pathway: N-formimidoyl-L-glutamate from L-histidine
Step 1 of 3: histidine ammonia-lyase (EC 4.3.1.3). Genes: hutH (NSU_0880, G6E959)
  L-histidine = trans-urocanate + NH4(+) [RHEA:21232]
Step 2 of 3: urocanate hydratase (EC 4.2.1.49). Genes: NSU_0883 (G6E962)
  4-imidazolone-5-propanoate = trans-urocanate + H2O [RHEA:13101]
Step 3 of 3: imidazolonepropionase (EC 3.5.2.7). Genes: hutI (NSU_0879, G6E958)
  4-imidazolone-5-propanoate + H2O = N-formimidoyl-L-glutamate [RHEA:23660]
